Pyruvate oxidation in Paraneptunicella aestuarii NBU2194

Genome GCF_019900845.1 (Gammaproteobacteria); 4 of 10 orthologous groups present.

- AcoB, Pyruvate/2-oxoglutarate/acetoin dehydrogenase complex, dehydrogenase (E1) component, beta subunit (COG0022; EC 1.2.4.1): KIH87_RS02000 (WP_232359871.1, 756 aa), KIH87_RS08195 (WP_232361044.1, 325 aa)
- AceF, Pyruvate/2-oxoglutarate dehydrogenase complex, dihydrolipoamide acyltransferase (E2) component (COG0508; EC 2.3.1.12): KIH87_RS08200 (WP_232361045.1, 538 aa), KIH87_RS09580 (WP_232361311.1, 495 aa), KIH87_RS15365 (WP_232358732.1, 558 aa)
- AcoA, TPP-dependent pyruvate or acetoin dehydrogenase subunit alpha (COG1071; EC 1.2.4.1): KIH87_RS02000 (WP_232359871.1, 756 aa), KIH87_RS08190 (WP_232361043.1, 395 aa)
- AceE, Pyruvate dehydrogenase complex, dehydrogenase (E1) component (COG2609; EC 1.2.4.1): KIH87_RS15370 (WP_232358733.1, 890 aa)
Not found in this genome: PorA (COG0674), PorB (COG1013), PorG (COG1014), PorD (COG1144), PflD (COG1882), PDC1 (COG3961)
